One subsystem of EMBL GEMs Sphingomonas hengshuiensis WHSC 8, a genome-scale metabolic model of Sphingomonas hengshuiensis WHSC 8: 21 reactions and 23 genes.
The model file names no subsystems; reactions are grouped by the subsystem or pathway that their identifiers have in BiGG, VMH, KEGG or MetaCyc, so a group may be only a fragment of its pathway.

1. Alcohol dehydrogenase (ethanol, NADP), EC 1.1.1.1, 1.1.1.184, 1.1.1.2
   Ethanol + NADP+ <-> Acetaldehyde + H+ + NADPH  (cytosol)
   Genes: WP_044332100.1

2. Enolase, EC 4.2.1.11
   D-Glycerate 2-phosphate <-> H2O + Phosphoenolpyruvate  (cytosol)
   Genes: WP_044331155.1

3. Pyruvate kinase, EC 2.7.1.40
   ADP + H+ + Phosphoenolpyruvate -> ATP + Pyruvate  (cytosol)
   Genes: WP_044331005.1 or WP_044335210.1

4. L-lactate dehydrogenase, EC 1.1.1.27
   L-Lactate + NAD+ <-> H+ + NADH + Pyruvate  (cytosol)
   Genes: WP_044329736.1

5. Phosphoenolpyruvate synthase, EC 2.7.9.2
   ATP + H2O + Pyruvate -> AMP + 2 H+ + Phosphoenolpyruvate + Phosphate  (cytosol)
   Genes: WP_044330556.1 or WP_044330560.1

6. Fructose-bisphosphate aldolase, EC 4.1.2.13
   D-Fructose 1,6-bisphosphate <-> Dihydroxyacetone phosphate + Glyceraldehyde 3-phosphate  (cytosol)
   Genes: WP_044331714.1

7. Triose-phosphate isomerase, EC 5.3.1.1
   Dihydroxyacetone phosphate <-> Glyceraldehyde 3-phosphate  (cytosol)
   Genes: WP_044331716.1 or WP_077228546.1

8. Glyceraldehyde-3-phosphate dehydrogenase, EC 1.2.1.59
   Glyceraldehyde 3-phosphate + NAD+ + Phosphate <-> 3-Phospho-D-glyceroyl phosphate + H+ + NADH  (cytosol)
   Genes: WP_044331717.1

9. Phosphoglycerate kinase, EC 2.7.2.3
   3-Phospho-D-glycerate + ATP <-> 3-Phospho-D-glyceroyl phosphate + ADP  (cytosol)
   Genes: WP_044331716.1

10. Fructose-bisphosphatase, EC 3.1.3.11
   D-Fructose 1,6-bisphosphate + H2O -> D-Fructose 6-phosphate + Phosphate  (cytosol)
   Genes: WP_044333664.1 or WP_044334005.1

11. Glucose 6 phosphate isomerase, EC 5.3.1.9
   Beta D glucose 6 phosphate <-> D-Fructose 6-phosphate  (cytosol)
   Genes: WP_044330115.1

12. Glucose-6-phosphate isomerase, EC 5.3.1.9
   D-Glucose 6-phosphate <-> D-Fructose 6-phosphate  (cytosol)
   Genes: WP_044330115.1

13. Glycine-cleavage complex, EC 1.8.1.4
   NAD+ + Dihydrolipolprotein -> H+ + NADH + Lipoylprotein  (cytosol)

14. Hexokinase (D-glucose:ATP), EC 2.7.1.2
   ATP + D-Glucose -> ADP + D-Glucose 6-phosphate + H+  (cytosol)
   Genes: WP_044330295.1 or WP_044331008.1 or WP_052507672.1

15. PEPCK re, EC 4.1.1.32
   GTP + Oxaloacetate -> CO2 + GDP + Phosphoenolpyruvate  (cytosol)
   Genes: WP_044331089.1

16. Phosphoglycerate mutase, EC 5.4.2.12
   D-Glycerate 2-phosphate <-> 3-Phospho-D-glycerate  (cytosol)
   Genes: WP_044334276.1 or WP_044335187.1

17. 1,4-alpha-glucan branching enzyme (glycogen -> bglycogen), EC 2.4.1.18
   Glycogen -> Branching glycogen  (cytosol)
   Genes: WP_044330568.1

18. Glycogen debranching enzyme (bglycogen -> glycogen), EC 2.4.1.18
   Branching glycogen -> Glycogen  (cytosol)
   Genes: WP_044330569.1

19. Glycogen phosphorylase
   Glycogen + Phosphate -> D-Glucose 1-phosphate  (cytosol)
   Genes: WP_044330568.1

20. Glucose-1-phosphate adenylyltransferase, EC 2.7.7.27
   ATP + D-Glucose 1-phosphate + H+ -> ADPglucose + Diphosphate  (cytosol)
   Genes: WP_044332855.1

21. Glycogen synthase (ADPGlc), EC 2.4.1.21
   ADPglucose -> ADP + Glycogen + H+  (cytosol)

Subsystem: Glycolysis / Gluconeogenesis